One subsystem of EMBL GEMs Mariprofundus ferrooxydans PV 1, a genome-scale metabolic model of Mariprofundus ferrooxydans PV 1: 66 reactions and 50 genes.
The model file names no subsystems; reactions are grouped by the subsystem or pathway that their identifiers have in BiGG, VMH, KEGG or MetaCyc, so a group may be only a fragment of its pathway.

reaction | equation | compartment | EC | gene rule | PMID
Adenylate kinase | AMP + ATP <-> 2 ADP | cytosol | 2.7.4.3 | WP_009849475.1 | -
Adentylate kinase (GTP) | AMP + GTP <-> ADP + GDP | cytosol | 2.7.4.4 | WP_009849475.1 | -
Adenylate cyclase | ATP -> CAMP + Diphosphate | cytosol | 4.6.1.1 | WP_009849209.1 or WP_009850321.1 or WP_009851179.1 or WP_009851643.1 | -
3',5'-cyclic-nucleotide phosphodiesterase | CAMP + H2O -> AMP + H+ | cytosol | 3.1.4.53 | WP_009849107.1 or WP_009849196.1 or WP_009849294.1 or WP_009850178.1 or WP_040881520.1 | -
Adenosine kinase | Adenosine + ATP -> ADP + AMP + H+ | cytosol | 2.7.1.74 | WP_009849475.1 | -
Adenine phosphoribosyltransferase | Adenine + 5-Phospho-alpha-D-ribose 1-diphosphate -> AMP + Diphosphate | cytosol | 2.4.2.8 | WP_009850566.1 | -
Ap4A synthetase | 2 ATP + H+ -> P1,P4-Bis(5'-adenosyl) tetraphosphate + Diphosphate | cytosol | 2.7.7 | WP_009850555.1 | -
Ap4A hydrolase | P1,P4-Bis(5'-adenosyl) tetraphosphate + H2O -> 2 ADP + 2 H+ | cytosol | 3.6.1.41 | WP_009850631.1 | -
ATP amine hydrolysis (spontaneous) | ATP + H+ + H2O -> ITP + Ammonium | cytosol | 3.5.4.18 | none (spontaneous) | -
Adentylate kinase (ITP) | AMP + ITP <-> ADP + IDP | cytosol | - | WP_009849475.1 | -
Nucleoside-triphosphatase (ITP) | H2O + ITP -> H+ + IDP + Phosphate | cytosol | 3.6.1.5 | WP_009850820.1 | -
Nucleoside triphosphate pyrophosphorylase (itp) | H2O + ITP -> H+ + IMP + Diphosphate | cytosol | 3.6.1.8 | WP_009849192.1 | -
Cytosine deaminase | Cytosine + H+ + H2O -> Ammonium + Uracil | cytosol | 3.5.4.1 | WP_009851328.1 or WP_009851405.1 | -
Deoxyuridine phosphorylase | Deoxyuridine + Phosphate <-> 2-Deoxy-D-ribose 1-phosphate + Uracil | cytosol | 2.4.2.4 | WP_009850799.1 | -
Purine-nucleoside phosphorylase (Deoxyguanosine) | Deoxyguanosine + Phosphate <-> 2-Deoxy-D-ribose 1-phosphate + Guanine | cytosol | 2.4.2.4 | - | -
Purine-nucleoside phosphorylase (Deoxyinosine) | Deoxyinosine + Phosphate <-> 2-Deoxy-D-ribose 1-phosphate + Hypoxanthine | cytosol | 2.4.2.4 | - | -
Thymidine phosphorylase | Phosphate + Thymidine <-> 2-Deoxy-D-ribose 1-phosphate + Thymine | cytosol | 2.4.2.4 | WP_009850799.1 | -
Hypoxanthine phosphoribosyltransferase (Hypoxanthine) | Hypoxanthine + 5-Phospho-alpha-D-ribose 1-diphosphate -> IMP + Diphosphate | cytosol | 2.4.2.8 | WP_009849224.1 | -
Guanine phosphoribosyltransferase | Guanine + 5-Phospho-alpha-D-ribose 1-diphosphate -> GMP + Diphosphate | cytosol | 2.4.2.8 | WP_009849224.1 or WP_009850566.1 | -
Guanylate kinase (GMP:ATP) | ATP + GMP <-> ADP + GDP | cytosol | 2.7.4.8 | WP_009850601.1 | -
Uracil phosphoribosyltransferase | 5-Phospho-alpha-D-ribose 1-diphosphate + Uracil -> Diphosphate + UMP | cytosol | 2.4.2.9 | WP_009849518.1 | -
UMP kinase | ATP + UMP <-> ADP + UDP | cytosol | 2.7.4.4 | WP_009849252.1 or WP_009851440.1 | -
Cytidylate kinase (CMP) | ATP + CMP <-> ADP + CDP | cytosol | 2.7.4.25 | WP_009849252.1 | -
Nucleoside-diphosphate kinase (ATP:CDP) | ATP + CDP <-> ADP + CTP | cytosol | 2.7.4.6 | WP_009850554.1 | -
Nucleoside-triphosphatase (CTP) | CTP + H2O -> CDP + H+ + Phosphate | cytosol | 3.6.1.5 | WP_009850820.1 | -
Ribonucleoside-diphosphate reductase (CDP) | CDP + Reduced thioredoxin -> DCDP + H2O + Oxidized thioredoxin | cytosol | 1.17.4.1 | WP_009849793.1 or WP_009850792.1 or WP_009851041.1 | -
Cytidylate kinase (dCMP) | ATP + DCMP <-> ADP + DCDP | cytosol | 2.7.4.25 | WP_009849252.1 | -
Nucleoside-diphosphate kinase (ATP:dCDP) | ATP + DCDP <-> ADP + DCTP | cytosol | 2.7.4.6 | WP_009850554.1 | -
DCTP deaminase | DCTP + H+ + H2O -> DUTP + Ammonium | cytosol | 3.5.4.13 | WP_009850188.1 | -
DUTP diphosphatase | DUTP + H2O -> DUMP + H+ + Diphosphate | cytosol | 3.6.1.23 | WP_009849260.1 | -
Thymidylate synthase | DUMP + 5,10-Methylenetetrahydrofolate -> 7,8-Dihydrofolate + DTMP | cytosol | 2.1.1.45 | WP_009849398.1 or WP_009849686.1 | -
DTMP kinase | ATP + DTMP <-> ADP + DTDP | cytosol | 2.7.4.9 | WP_009851016.1 | -
Nucleoside-diphosphate kinase (ATP:dTDP) | ATP + DTDP <-> ADP + DTTP | cytosol | 2.7.4.6 | WP_009850554.1 | -
Nucleoside triphosphate pyrophosphorylase (dttp) | DTTP + H2O -> DTMP + H+ + Diphosphate | cytosol | 3.6.1.19 | WP_040881803.1 | -
Nucleoside-diphosphate kinase (ATP:dUDP) | ATP + DUDP <-> ADP + DUTP | cytosol | 2.7.4.6 | WP_009850554.1 | -
Nucleoside triphosphate pyrophosphorylase (dctp) | DCTP + H2O -> DCMP + H+ + Diphosphate | cytosol | 3.6.1.65 | WP_040881803.1 | -
Ribonucleoside-diphosphate reductase (CDP) (glutaredoxin) | CDP + Glutaredoxin (reduced) -> DCDP + Glutaredoxin (oxidized) + H2O | cytosol | - | - | -
Nucleoside triphosphate pyrophosphorylase (ctp) | CTP + H2O -> CMP + H+ + Diphosphate | cytosol | 3.6.1.8 | WP_040881803.1 | -
Ribonucleoside-triphosphate reductase (CTP) (flavodoxin) | CTP + 2 Flavodoxin reduced + 2 H+ -> DCTP + 2 Flavodoxin semi oxidized + H2O | cytosol | - | - | -
Diguanylate cyclase | 2 GTP -> 2 Diphosphate + Cyclic diguanosine monophosphate | cytosol | - | WP_009849702.1 or WP_009849827.1 or WP_009849893.1 or WP_009850320.1 or WP_009850574.1 or WP_009850669.1 or WP_009850764.1 or WP_009851278.1 or WP_009851312.1 or WP_009851329.1 or WP_009851393.1 or WP_081442011.1 | -
GTP diphosphohydrolase | GTP + 2 H2O -> GMP + 2 H+ + 2 Phosphate | cytosol | 3.6.1.5 | WP_009850604.1 | -
GTP amine hydrolysis (spontaneous) | GTP + H+ + H2O -> Ammonium + XTP | cytosol | - | none (spontaneous) | -
Nucleoside triphosphate pyrophosphorylase (xtp) | H2O + XTP -> H+ + Diphosphate + Xanthosine 5'-phosphate | cytosol | 3.6.1.66 | WP_009849192.1 | -
Guanylate cyclase | GTP -> 3',5'-Cyclic GMP + Diphosphate | cytosol | 4.6.1.2 | WP_009851179.1 or WP_009851643.1 | -
3',5'-cyclic-nucleotide phosphodiesterase | 3',5'-Cyclic GMP + H2O -> GMP + H+ | cytosol | 3.1.4.35 | WP_009849107.1 or WP_009849196.1 or WP_009849294.1 or WP_040881520.1 | -
Insosine kinase | ATP + Inosine -> ADP + H+ + IMP | cytosol | 2.7.1.73 | WP_009850740.1 | -
Linear diguanylate phosphodiesterase | H2O + 5-Phosphoguanylyl(3->5)guanosine -> 2 GMP + H+ | cytosol | - | - | -
Nucleoside-diphosphate kinase (ATP:GDP) | ATP + GDP <-> ADP + GTP | cytosol | 2.7.4.6 | WP_009850554.1 | -
Nucleoside-diphosphate kinase (ATP:UDP) | ATP + UDP <-> ADP + UTP | cytosol | 2.7.4.6 | WP_009850554.1 | -
Nucleoside triphosphate pyrophosphorylase (utp) | H2O + UTP -> H+ + Diphosphate + UMP | cytosol | 3.6.1.8 | WP_040881803.1 | -
Nicotinate-nucleotide adenylyltransferase | ATP + H+ + Nicotinate D-ribonucleotide <-> Deamino-NAD+ + Diphosphate | cytosol | 2.7.7.18 | WP_009849711.1 | -
Nucleoside-triphosphatase (GTP) | GTP + H2O -> GDP + H+ + Phosphate | cytosol | 3.6.5.6 | WP_009850820.1 | -
Nucleoside triphosphate pyrophosphorylase (gtp) | GTP + H2O -> GMP + H+ + Diphosphate | cytosol | 3.6.1.8 | WP_040881803.1 or WP_081441968.1 | -
Nucleoside triphosphate pyrophosphorylase (atp) | ATP + H2O -> AMP + H+ + Diphosphate | cytosol | 3.6.1.8 | WP_040881803.1 | -
Ribonucleoside-diphosphate reductase (ADP) | ADP + Reduced thioredoxin -> DADP + H2O + Oxidized thioredoxin | cytosol | 1.17.4.1 | WP_009849793.1 or WP_009850792.1 or WP_009851041.1 | -
Deoxyadenylate kinase | ATP + DAMP <-> ADP + DADP | cytosol | 2.7.4.3 | WP_009849475.1 or WP_009851183.1 | -
Nucleoside-diphosphate kinase (ATP:dADP) | ATP + DADP <-> ADP + DATP | cytosol | 2.7.4.6 | WP_009850554.1 | -
DATP amine hydrolysis (spontaneous) | DATP + H+ + H2O -> DITP + Ammonium | cytosol | - | none (spontaneous) | -
Nucleoside triphosphate pyrophosphorylase (ditp) | DITP + H2O -> DIMP + H+ + Diphosphate | cytosol | 3.6.1.66 | WP_009849192.1 | -
5'-nucleotidase (dIMP) | DIMP + H2O -> Deoxyinosine + Phosphate | cytosol | - | - | -
Nucleoside triphosphate pyrophosphorylase (datp) | DATP + H2O -> DAMP + H+ + Diphosphate | cytosol | 3.6.1.19 | WP_040881803.1 | -
Ribonucleoside-diphosphate reductase (GDP) | GDP + Reduced thioredoxin -> DGDP + H2O + Oxidized thioredoxin | cytosol | 1.17.4.1 | WP_009849793.1 or WP_009850792.1 or WP_009851041.1 | -
Deoxyguanylate kinase (dGMP:ATP) | ATP + DGMP <-> ADP + DGDP | cytosol | 2.7.4.8 | WP_009850601.1 | -
Nucleoside-diphosphate kinase (ATP:dGDP) | ATP + DGDP <-> ADP + DGTP | cytosol | 2.7.4.6 | WP_009850554.1 | -
Nucleoside triphosphate pyrophosphorylase (dgtp) | DGTP + H2O -> DGMP + H+ + Diphosphate | cytosol | 3.6.1.19 | WP_040881803.1 or WP_081441968.1 | -
Ribonucleoside-diphosphate reductase (UDP) | Reduced thioredoxin + UDP -> DUDP + H2O + Oxidized thioredoxin | cytosol | 1.17.4.1 | WP_009849793.1 or WP_009850792.1 or WP_009851041.1 | -

Subsystem: Nucleotide Salvage Pathway